NAD(+) biosynthesis in Blastochloris tepida

Class: Cofactor biosynthesis. Proteins placed by automatic annotation (unreviewed entries).

Sub-pathway: iminoaspartate from L-aspartate (oxidase route)
Step 1 of 1: L-aspartate oxidase (EC 1.4.3.16). Genes: nadB (BLTE_01420, A0A348FVX4)
  L-aspartate + O2 = iminosuccinate + H2O2 [RHEA:25876]

Sub-pathway: quinolinate from iminoaspartate
Step 1 of 1: quinolinate synthase (EC 2.5.1.72). Genes: nadA (BLTE_01410, A0A348FVX3)
  iminosuccinate + dihydroxyacetone phosphate = quinolinate + phosphate + 2 H2O + H(+) [RHEA:25888]

Sub-pathway: nicotinate D-ribonucleotide from quinolinate
Step 1 of 1: nicotinate-nucleotide diphosphorylase (carboxylating) (EC 2.4.2.19). Genes: BLTE_01430 (A0A348FVX5)
  nicotinate beta-D-ribonucleotide + CO2 + diphosphate = quinolinate + 5-phospho-alpha-D-ribose 1-diphosphate + 2 H(+) [RHEA:12733]

Sub-pathway: deamido-NAD(+) from nicotinate D-ribonucleotide
Step 1 of 1: nicotinate-nucleotide adenylyltransferase (EC 2.7.7.18). Genes: nadD (BLTE_32810, A0A348G4W3)
  nicotinate beta-D-ribonucleotide + ATP + H(+) = deamido-NAD(+) + diphosphate [RHEA:22860]

Sub-pathway: NAD(+) from deamido-NAD(+) (L-Gln route)
Step 1 of 1: NAD(+) synthase (glutamine-hydrolyzing) (EC 6.3.5.1). Genes: nadE (BLTE_11040, A0A348FYN6)
  deamido-NAD(+) + L-glutamine + ATP + H2O = L-glutamate + AMP + diphosphate + NAD(+) + H(+) [RHEA:24384]
